Aromatic amino acid biosynthesis in Geodermatophilaceae bacterium NBWT11

Genome GCA_014218215.1 (Actinomycetota); 18 of 23 orthologous groups present.

- AroG1, 3-deoxy-D-arabino-heptulosonate 7-phosphate (DAHP) synthase (COG0722; EC 2.5.1.54): F1C76_00580 (QNG35302.1, 405 aa)
  D-erythrose 4-phosphate + phosphoenolpyruvate + H2O = 7-phospho-2-dehydro-3-deoxy-D-arabino-heptonate + phosphate
- AroG2, 3-deoxy-D-arabino-heptulosonate 7-phosphate (DAHP) synthase (COG3200; EC 2.5.1.54): F1C76_18230 (QNG38248.1, 445 aa)
  D-erythrose 4-phosphate + phosphoenolpyruvate + H2O = 7-phospho-2-dehydro-3-deoxy-D-arabino-heptonate + phosphate
- AroB, 3-dehydroquinate synthetase (COG0337; EC 4.2.3.4): F1C76_11685 (QNG37164.1, 410 aa), F1C76_19255 (QNG39383.1, 355 aa)
  7-phospho-2-dehydro-3-deoxy-D-arabino-heptonate = 3-dehydroquinate + phosphate
- AroQ, 3-dehydroquinate dehydratase (COG0757; EC 4.2.1.10): F1C76_19260 (QNG38416.1, 144 aa)
  3-dehydroquinate = 3-dehydroshikimate + H2O
- AroE, Shikimate 5-dehydrogenase (COG0169; EC 1.1.1.25): F1C76_16255 (QNG37929.1, 294 aa), F1C76_19235 (QNG38413.1, 268 aa)
  shikimate + NADP(+) = 3-dehydroshikimate + NADPH + H(+)
- AroK, Shikimate kinase (COG0703; EC 2.7.1.71): F1C76_19250 (QNG39382.1, 182 aa)
  shikimate + ATP = 3-phosphoshikimate + ADP + H(+)
- AroA, 5-enolpyruvylshikimate-3-phosphate synthase (COG0128; EC 2.5.1.19): F1C76_04300 (QNG35913.1, 429 aa)
  3-phosphoshikimate + phosphoenolpyruvate = 5-O-(1-carboxyvinyl)-3-phosphoshikimate + phosphate
- AroC, Chorismate synthase (COG0082; EC 4.2.3.5): F1C76_19245 (QNG38415.1, 393 aa)
  5-O-(1-carboxyvinyl)-3-phosphoshikimate = chorismate + phosphate
- PheA, Chorismate mutase (COG1605; EC 5.4.99.5): F1C76_05235 (QNG36069.1, 94 aa)
  chorismate = prephenate
- AroH, Chorismate mutase AroH (COG4401; EC 5.4.99.5): F1C76_19870 (QNG38509.1, 120 aa)
  chorismate = prephenate
- PheA2, Prephenate dehydratase (COG0077; EC 4.2.1.51): F1C76_11655 (QNG37159.1, 310 aa)
  prephenate + H(+) = 3-phenylpyruvate + CO2 + H2O
- TyrA, Prephenate dehydrogenase (COG0287; EC 1.3.1.12): F1C76_12440 (QNG37284.1, 306 aa)
  prephenate + NAD(+) = 3-(4-hydroxyphenyl)pyruvate + CO2 + NADH
- TrpE, Anthranilate/para-aminobenzoate synthases component I (COG0147): F1C76_18845 (QNG38351.1, 499 aa)
- PabA, Anthranilate/para-aminobenzoate synthase component II (glutamine amidotransferase) (COG0512): F1C76_10045 (QNG36885.1, 220 aa)
- TrpD, Anthranilate phosphoribosyltransferase glycosyltransferase domain (COG0547; EC 2.4.2.18): F1C76_18115 (QNG38227.1, 351 aa)
  N-(5-phospho-beta-D-ribosyl)anthranilate + diphosphate = 5-phospho-alpha-D-ribose 1-diphosphate + anthranilate
- TrpC, Indole-3-glycerol phosphate synthase (COG0134; EC 4.1.1.48): F1C76_18855 (QNG38353.1, 269 aa)
  1-(2-carboxyphenylamino)-1-deoxy-D-ribulose 5-phosphate + H(+) = (1S,2R)-1-C-(indol-3-yl)glycerol 3-phosphate + CO2 + H2O
- TrpA, Tryptophan synthase alpha chain (COG0159; EC 4.2.1.20): F1C76_18865 (QNG38355.1, 264 aa)
  (1S,2R)-1-C-(indol-3-yl)glycerol 3-phosphate + L-serine = D-glyceraldehyde 3-phosphate + L-tryptophan + H2O
- TrpB, Tryptophan synthase beta chain (COG0133; EC 4.2.1.20): F1C76_18860 (QNG38354.1, 453 aa)
  (1S,2R)-1-C-(indol-3-yl)glycerol 3-phosphate + L-serine = D-glyceraldehyde 3-phosphate + L-tryptophan + H2O
Not found in this genome: AroGA (COG2876), AroD (COG0710), AroK2 (COG1685), TrpF (COG0135), TrpB2 (COG1350)
